L-lysine biosynthesis via DAP pathway in Schleiferia thermophila

Class: Amino-acid biosynthesis. Proteins placed by automatic annotation (unreviewed entries).

Sub-pathway: (S)-tetrahydrodipicolinate from L-aspartate
Step 1 of 4: aspartate kinase (EC 2.7.2.4). Genes: DES35_102333 (A0A369A722)
  L-aspartate + ATP = 4-phospho-L-aspartate + ADP [RHEA:23776]
Step 2 of 4: aspartate-semialdehyde dehydrogenase (EC 1.2.1.11). Genes: asd (DES35_101961, A0A369A952)
  L-aspartate 4-semialdehyde + phosphate + NADP(+) = 4-phospho-L-aspartate + NADPH + H(+) [RHEA:24284]
Step 3 of 4: 4-hydroxy-tetrahydrodipicolinate synthase (EC 4.3.3.7). Genes: dapA (DES35_101622, A0A369AB86)
  L-aspartate 4-semialdehyde + pyruvate = (2S,4S)-4-hydroxy-2,3,4,5-tetrahydrodipicolinate + H2O + H(+) [RHEA:34171]
Step 4 of 4: 4-hydroxy-tetrahydrodipicolinate reductase (EC 1.17.1.8). Genes: dapB (DES35_103185, A0A369A1W6)
  (S)-2,3,4,5-tetrahydrodipicolinate + NADP(+) + H2O = (2S,4S)-4-hydroxy-2,3,4,5-tetrahydrodipicolinate + NADPH + H(+) [RHEA:35331]
  (S)-2,3,4,5-tetrahydrodipicolinate + NAD(+) + H2O = (2S,4S)-4-hydroxy-2,3,4,5-tetrahydrodipicolinate + NADH + H(+) [RHEA:35323]

Sub-pathway: DL-2,6-diaminopimelate from LL-2,6-diaminopimelate
Step 1 of 1: diaminopimelate epimerase (EC 5.1.1.7). Genes: dapF (DES35_104113, A0A368ZZJ2)
  (2S,6S)-2,6-diaminopimelate = meso-2,6-diaminopimelate [RHEA:15393]

Sub-pathway: L-lysine from DL-2,6-diaminopimelate
Step 1 of 1: diaminopimelate decarboxylase (EC 4.1.1.20). Genes: lysA (DES35_102331, A0A369A3V2)
  meso-2,6-diaminopimelate + H(+) = L-lysine + CO2 [RHEA:15101]
